Organism: Desulfoluna spongiiphila. Proteins placed by automatic annotation (unreviewed entries).

Sub-pathway: chorismate from D-erythrose 4-phosphate and phosphoenolpyruvate
Step 3 of 7: 3-dehydroquinate dehydratase (EC 4.2.1.10). Genes: aroQ (SAMN05216233_11585, A0A1G5HR97)
  3-dehydroquinate = 3-dehydroshikimate + H2O [RHEA:21096]
Step 4 of 7: shikimate dehydrogenase (NADP(+)) (EC 1.1.1.25). Genes: aroE (SAMN05216233_105188, A0A1G5E6J4)
  shikimate + NADP(+) = 3-dehydroshikimate + NADPH + H(+) [RHEA:17737]
Step 5 of 7: shikimate kinase (EC 2.7.1.71). Genes: aroK (SAMN05216233_105190, A0A1G5E5Y6), aroK (SAMN05216233_12935, A0A1G5JG03)
  shikimate + ATP = 3-phosphoshikimate + ADP + H(+) [RHEA:13121]
Step 6 of 7: 3-phosphoshikimate 1-carboxyvinyltransferase (EC 2.5.1.19). Genes: aroA (SAMN05216233_105189, A0A1G5E6L4)
  3-phosphoshikimate + phosphoenolpyruvate = 5-O-(1-carboxyvinyl)-3-phosphoshikimate + phosphate [RHEA:21256]
Step 7 of 7: chorismate synthase (EC 4.2.3.5). Genes: aroC (SAMN05216233_105191, A0A1G5E5R7)
  5-O-(1-carboxyvinyl)-3-phosphoshikimate = chorismate + phosphate [RHEA:21020]

Pathway: chorismate biosynthesis (metabolic intermediate biosynthesis) in Desulfoluna spongiiphila.
